Organism: Callithrix jacchus

Receptors in cell-cell communication lists:
- IL17RA: listed by ConnectomeDB2025; inferred from the human pair; PMID 21993848
- IL17RE: listed by ConnectomeDB2025; inferred from the human pair; PMID 21993848

Ligand: IL17C